Lipoic acid metabolism - Drosophila arizonae
KEGG pathway daz00785
Organism: Drosophila arizonae (Eukaryotes > Animals > Insects > Diptera)
The steps and any description are KEGG's general ones. This genome's genes are matched to them by orthology.
Class: Metabolism > Metabolism of cofactors and vitamins

Pyruvate oxidation, pyruvate => acetyl-CoA (module M00307, complete in this genome)
1. Pyruvate + Thiamin diphosphate => 2-(alpha-Hydroxyethyl)thiamine diphosphate. Pyruvate + Thiamin diphosphate <=> 2-(alpha-Hydroxyethyl)thiamine diphosphate + CO2 (R00014, EC 1.2.4.1). Catalysed by pyruvate dehydrogenase E1 component subunit alpha: 108611388, 108619572, Pdha (108619575); pyruvate dehydrogenase E1 component subunit beta: Pdhb (108621805).
2. 2-(alpha-Hydroxyethyl)thiamine diphosphate + Enzyme N6-(lipoyl)lysine <=> [Dihydrolipoyllysine-residue acetyltransferase] S-acetyldihydrolipoyllysine + Thiamin diphosphate (R03270, EC 1.2.4.1). Catalysed by pyruvate dehydrogenase E1 component subunit alpha: 108611388, 108619572, Pdha; pyruvate dehydrogenase E1 component subunit beta: Pdhb.
3. [Dihydrolipoyllysine-residue acetyltransferase] S-acetyldihydrolipoyllysine => Acetyl-CoA + Enzyme N6-(dihydrolipoyl)lysine. Acetyl-CoA + Enzyme N6-(dihydrolipoyl)lysine <=> CoA + [Dihydrolipoyllysine-residue acetyltransferase] S-acetyldihydrolipoyllysine (R02569, EC 2.3.1.12). Catalysed by pyruvate dehydrogenase E2 component (dihydrolipoyllysine-residue acetyltransferase): muc (108610361).
Alternative to steps 1-3: Pyruvate => Acetyl-CoA. Pyruvate + CoA + NAD+ <=> Acetyl-CoA + CO2 + NADH + H+ (R00209, EC 1.2.1.104). Catalysed by pyruvate dehydrogenase E1 component subunit alpha: 108611388, 108619572, Pdha; pyruvate dehydrogenase E1 component subunit beta: Pdhb; dihydrolipoyl dehydrogenase: 108614286; pyruvate dehydrogenase E2 component (dihydrolipoyllysine-residue acetyltransferase): muc.
4. Enzyme N6-(dihydrolipoyl)lysine <=> Enzyme N6-(lipoyl)lysine. Enzyme N6-(dihydrolipoyl)lysine + NAD+ <=> Enzyme N6-(lipoyl)lysine + NADH + H+ (R07618, EC 1.8.1.4). Catalysed by dihydrolipoyl dehydrogenase: 108614286.

Glycine cleavage system (module M00621, complete in this genome)
1. Glycine + Lipoylprotein <=> [Protein]-S8-aminomethyldihydrolipoyllysine + CO2 (R03425, EC 1.4.4.2). Catalysed by glycine cleavage system P protein (glycine dehydrogenase): 108620901.
2. [Protein]-S8-aminomethyldihydrolipoyllysine + Tetrahydrofolate <=> Dihydrolipoylprotein + 5,10-Methylenetetrahydrofolate + Ammonia (R04125, EC 2.1.2.10). Catalysed by glycine cleavage system T protein (aminomethyltransferase): 108611913.
3. Dihydrolipoylprotein <=> Lipoylprotein. Dihydrolipoylprotein + NAD+ <=> Lipoylprotein + NADH + H+ (R03815, EC 1.8.1.4). Catalysed by dihydrolipoyl dehydrogenase: 108614286.
4. From the substrate of step 2: Glycine + Tetrahydrofolate => Ammonia + 5,10-Methylenetetrahydrofolate. Glycine + Tetrahydrofolate + NAD+ <=> 5,10-Methylenetetrahydrofolate + Ammonia + CO2 + NADH + H+ (R01221, EC 1.4.1.27). Catalysed by glycine cleavage system P protein (glycine dehydrogenase): 108620901; dihydrolipoyl dehydrogenase: 108614286; glycine cleavage system T protein (aminomethyltransferase): 108611913.

Lipoic acid biosynthesis, animals and bacteria, octanoyl-ACP => dihydrolipoyl-H => dihydrolipoyl-E2 (module M00883, complete in this genome)
1. Octanoyl-[acp] => [Glycine cleavage system H]-N6-octanoyl-L-lysine. Octanoyl-[acp] + Glycine cleavage system H <=> [Glycine cleavage system H]-N6-octanoyl-L-lysine + Acyl-carrier protein (R12428, EC 2.3.1.181). Catalysed by lipoyl(octanoyl) transferase 2: Lipt2 (108616738).
2. [Glycine cleavage system H]-N6-octanoyl-L-lysine => Dihydrolipoylprotein. [Glycine cleavage system H]-N6-octanoyl-L-lysine + [Fe-S] cluster scaffold protein carrying a [4Fe-4S]2+ cluster + 2 S-Adenosyl-L-methionine + 2 Reduced [2Fe-2S] ferredoxin + 8 H+ <=> Dihydrolipoylprotein + [Fe-S] cluster scaffold protein + 2 Hydrogen sulfide + 4 Fe2+ + 2 L-Methionine + 2 5'-Deoxyadenosine + 2 Oxidized [2Fe-2S] ferredoxin (R12424, EC 2.8.1.8). Catalysed by lipoyl synthase: Las (108612553).
3. Dihydrolipoylprotein => Enzyme N6-(dihydrolipoyl)lysine. Dihydrolipoylprotein + Lipoyl-carrier protein E2 <=> Glycine cleavage system H + Enzyme N6-(dihydrolipoyl)lysine (R12432, EC 2.3.1.204). Catalysed by lipoyltransferase 1: Lipt1 (108616413).

Lipoic acid biosynthesis, plants and bacteria, octanoyl-ACP => dihydrolipoyl-E2/H (module M00881, partly present)
1. Octanoyl-[acp] => [Lipoyl-carrier protein E2]-N6-octanoyl-L-lysine. Octanoyl-[acp] + Lipoyl-carrier protein E2 <=> [Lipoyl-carrier protein E2]-N6-octanoyl-L-lysine + Acyl-carrier protein (R12427, EC 2.3.1.181). Catalysed by lipoyltransferase 1: Lipt1.
2. [Lipoyl-carrier protein E2]-N6-octanoyl-L-lysine => Enzyme N6-(dihydrolipoyl)lysine. [Lipoyl-carrier protein E2]-N6-octanoyl-L-lysine + [Fe-S] cluster scaffold protein carrying a [4Fe-4S]2+ cluster + 2 S-Adenosyl-L-methionine + 2 Reduced [2Fe-2S] ferredoxin + 8 H+ <=> Enzyme N6-(dihydrolipoyl)lysine + [Fe-S] cluster scaffold protein + 2 Hydrogen sulfide + 4 Fe2+ + 2 L-Methionine + 2 5'-Deoxyadenosine + 2 Oxidized [2Fe-2S] ferredoxin (R12423, EC 2.8.1.8). Catalysed by lipoyl synthase: Las.
3. From the substrate of step 1: Octanoyl-[acp] => [Glycine cleavage system H]-N6-octanoyl-L-lysine. Reaction R12428 (Lipt2), as in step 1 of module M00883.
4. [Glycine cleavage system H]-N6-octanoyl-L-lysine => Dihydrolipoylprotein. Reaction R12424 (Las), as in step 2 of module M00883.

Further reactions
Links Enzyme N6-(dihydrolipoyl)lysine + 2-Methylpropanoyl-CoA and [Dihydrolipoyllysine-residue (2-methylpropanoyl)transferase] S-(2-methylpropanoyl)dihydrolipoyllysine. 2-Methylpropanoyl-CoA + Enzyme N6-(dihydrolipoyl)lysine <=> CoA + [Dihydrolipoyllysine-residue (2-methylpropanoyl)transferase] S-(2-methylpropanoyl)dihydrolipoyllysine (R02662, EC 2.3.1.168). Catalysed by 2-oxoisovalerate dehydrogenase E2 component (dihydrolipoyl transacylase): Dbct (108619132).
Links Enzyme N6-(dihydrolipoyl)lysine + (S)-2-Methylbutanoyl-CoA and [Dihydrolipoyllysine-residue (2-methylpropanoyl)transferase] S-(2-methylbutanoyl)dihydrolipoyllysine. (S)-2-Methylbutanoyl-CoA + Enzyme N6-(dihydrolipoyl)lysine <=> CoA + [Dihydrolipoyllysine-residue (2-methylpropanoyl)transferase] S-(2-methylbutanoyl)dihydrolipoyllysine (R03174, EC 2.3.1.168). Catalysed by 2-oxoisovalerate dehydrogenase E2 component (dihydrolipoyl transacylase): Dbct.
Links Enzyme N6-(dihydrolipoyl)lysine + 3-Methylbutanoyl-CoA and [Dihydrolipoyllysine-residue (2-methylpropanoyl)transferase] S-(3-methylbutanoyl)dihydrolipoyllysine. 3-Methylbutanoyl-CoA + Enzyme N6-(dihydrolipoyl)lysine <=> CoA + [Dihydrolipoyllysine-residue (2-methylpropanoyl)transferase] S-(3-methylbutanoyl)dihydrolipoyllysine (R04097, EC 2.3.1.168). Catalysed by 2-oxoisovalerate dehydrogenase E2 component (dihydrolipoyl transacylase): Dbct.
2-Oxoglutarate + Thiamin diphosphate => 3-Carboxy-1-hydroxypropyl-ThPP. 2-Oxoglutarate + Thiamin diphosphate <=> 3-Carboxy-1-hydroxypropyl-ThPP + CO2 (R00621, EC 1.2.4.2). Catalysed by 2-oxoglutarate dehydrogenase E1 component: 108614063, Ogdh (108614133).
3-Carboxy-1-hydroxypropyl-ThPP + Enzyme N6-(lipoyl)lysine <=> [Dihydrolipoyllysine-residue succinyltransferase] S-succinyldihydrolipoyllysine + Thiamin diphosphate (R03316, EC 1.2.4.2). Catalysed by 2-oxoglutarate dehydrogenase E1 component: 108614063, Ogdh.
Links Thiamin diphosphate + 3-Methyl-2-oxobutanoic acid and 2-Methyl-1-hydroxypropyl-ThPP. 3-Methyl-2-oxobutanoic acid + Thiamin diphosphate <=> 2-Methyl-1-hydroxypropyl-ThPP + CO2 (R07599, EC 1.2.4.4). Catalysed by 2-oxoisovalerate dehydrogenase E1 component subunit alpha: BckdhA (108613323); 2-oxoisovalerate dehydrogenase E1 component subunit beta: BckdhB (108610092).
Links 2-Methyl-1-hydroxypropyl-ThPP + Enzyme N6-(lipoyl)lysine and Thiamin diphosphate + [Dihydrolipoyllysine-residue (2-methylpropanoyl)transferase] S-(2-methylpropanoyl)dihydrolipoyllysine. 2-Methyl-1-hydroxypropyl-ThPP + Enzyme N6-(lipoyl)lysine <=> [Dihydrolipoyllysine-residue (2-methylpropanoyl)transferase] S-(2-methylpropanoyl)dihydrolipoyllysine + Thiamin diphosphate (R07600, EC 1.2.4.4). Catalysed by 2-oxoisovalerate dehydrogenase E1 component subunit alpha: BckdhA; 2-oxoisovalerate dehydrogenase E1 component subunit beta: BckdhB.
Links Thiamin diphosphate + 4-Methyl-2-oxopentanoate and 3-Methyl-1-hydroxybutyl-ThPP. 4-Methyl-2-oxopentanoate + Thiamin diphosphate <=> 3-Methyl-1-hydroxybutyl-ThPP + CO2 (R07601, EC 1.2.4.4). Catalysed by 2-oxoisovalerate dehydrogenase E1 component subunit alpha: BckdhA; 2-oxoisovalerate dehydrogenase E1 component subunit beta: BckdhB.
Links 3-Methyl-1-hydroxybutyl-ThPP + Enzyme N6-(lipoyl)lysine and Thiamin diphosphate + [Dihydrolipoyllysine-residue (2-methylpropanoyl)transferase] S-(3-methylbutanoyl)dihydrolipoyllysine. 3-Methyl-1-hydroxybutyl-ThPP + Enzyme N6-(lipoyl)lysine <=> [Dihydrolipoyllysine-residue (2-methylpropanoyl)transferase] S-(3-methylbutanoyl)dihydrolipoyllysine + Thiamin diphosphate (R07602, EC 1.2.4.4). Catalysed by 2-oxoisovalerate dehydrogenase E1 component subunit alpha: BckdhA; 2-oxoisovalerate dehydrogenase E1 component subunit beta: BckdhB.
Links Thiamin diphosphate + (S)-3-Methyl-2-oxopentanoic acid and 2-Methyl-1-hydroxybutyl-ThPP. (S)-3-Methyl-2-oxopentanoic acid + Thiamin diphosphate <=> 2-Methyl-1-hydroxybutyl-ThPP + CO2 (R07603, EC 1.2.4.4). Catalysed by 2-oxoisovalerate dehydrogenase E1 component subunit alpha: BckdhA; 2-oxoisovalerate dehydrogenase E1 component subunit beta: BckdhB.
Links 2-Methyl-1-hydroxybutyl-ThPP + Enzyme N6-(lipoyl)lysine and Thiamin diphosphate + [Dihydrolipoyllysine-residue (2-methylpropanoyl)transferase] S-(2-methylbutanoyl)dihydrolipoyllysine. 2-Methyl-1-hydroxybutyl-ThPP + Enzyme N6-(lipoyl)lysine <=> [Dihydrolipoyllysine-residue (2-methylpropanoyl)transferase] S-(2-methylbutanoyl)dihydrolipoyllysine + Thiamin diphosphate (R07604, EC 1.2.4.4). Catalysed by 2-oxoisovalerate dehydrogenase E1 component subunit alpha: BckdhA; 2-oxoisovalerate dehydrogenase E1 component subunit beta: BckdhB.
Thiamin diphosphate + 2-Oxoadipate => 4-Carboxy-1-hydroxybutyryl-ThPP. 2-Oxoadipate + Thiamin diphosphate <=> 4-Carboxy-1-hydroxybutyryl-ThPP + CO2 (R13166, EC 1.2.4.-). Catalysed by 2-oxoadipate dehydrogenase E1 component: 108621342.
4-Carboxy-1-hydroxybutyryl-ThPP + Enzyme N6-(lipoyl)lysine <=> [Dihydrolipoyllysine-residue succinyltransferase] S-glutaryldihydrolipoyllysine + Thiamin diphosphate (R13167, EC 1.2.4.-). Catalysed by 2-oxoadipate dehydrogenase E1 component: 108621342.
[Dihydrolipoyllysine-residue succinyltransferase] S-glutaryldihydrolipoyllysine => Enzyme N6-(dihydrolipoyl)lysine + Glutaryl-CoA. Glutaryl-CoA + Enzyme N6-(dihydrolipoyl)lysine <=> CoA + [Dihydrolipoyllysine-residue succinyltransferase] S-glutaryldihydrolipoyllysine (R02571, EC 2.3.1.61). Catalysed by 2-oxoglutarate dehydrogenase E2 component (dihydrolipoamide succinyltransferase): 108616331, 108616342.
[Dihydrolipoyllysine-residue succinyltransferase] S-succinyldihydrolipoyllysine => Succinyl-CoA + Enzyme N6-(dihydrolipoyl)lysine. Succinyl-CoA + Enzyme N6-(dihydrolipoyl)lysine <=> CoA + [Dihydrolipoyllysine-residue succinyltransferase] S-succinyldihydrolipoyllysine (R02570, EC 2.3.1.61). Catalysed by 2-oxoglutarate dehydrogenase E2 component (dihydrolipoamide succinyltransferase): 108616331, 108616342.
Lipoyl-AMP => Enzyme N6-(lipoyl)lysine. Lipoyl-AMP + Lipoyl-carrier protein E2 <=> Enzyme N6-(lipoyl)lysine + AMP (R12450). Catalysed by lipoyltransferase 1: Lipt1.

Modules complete in this genome
Glycine cleavage system (M00621)
Pyruvate oxidation, pyruvate => acetyl-CoA (M00307)
Lipoic acid biosynthesis, eukaryotes, octanoyl-ACP => dihydrolipoyl-H (M00882)
Lipoic acid biosynthesis, animals and bacteria, octanoyl-ACP => dihydrolipoyl-H => dihydrolipoyl-E2 (M00883)
